A KEGG organism pathway
Organism: Alicyclobacillus cycloheptanicus (Prokaryotes > Bacteria > Bacilli > Alicyclobacillus)
Projected from a reference pathway through KEGG orthologs, so not all of it need apply to this organism.

Reaction sequence 1
Step 1: L-Aspartate => 4-Phospho-L-aspartate. ATP + L-Aspartate <=> ADP + 4-Phospho-L-aspartate (R00480, EC 2.7.2.4). Catalysed by aspartate kinase: dapG (JI721_00150), JI721_01690, JI721_03700.
Step 2: 4-Phospho-L-aspartate => L-Aspartate 4-semialdehyde. L-Aspartate 4-semialdehyde + Orthophosphate + NADP+ <=> 4-Phospho-L-aspartate + NADPH + H+ (R02291, EC 1.2.1.11). Catalysed by aspartate-semialdehyde dehydrogenase: asd (JI721_00155).
Step 3: L-Aspartate 4-semialdehyde => (2S,4S)-4-Hydroxy-2,3,4,5-tetrahydrodipicolinate. L-Aspartate 4-semialdehyde + Pyruvate <=> (2S,4S)-4-Hydroxy-2,3,4,5-tetrahydrodipicolinate + H2O (R10147, EC 4.3.3.7). Catalysed by 4-hydroxy-tetrahydrodipicolinate synthase: dapA (JI721_00145), hpaI (JI721_10980).
Step 4: (2S,4S)-4-Hydroxy-2,3,4,5-tetrahydrodipicolinate => 2,3,4,5-Tetrahydrodipicolinate. 2,3,4,5-Tetrahydrodipicolinate + NAD+ + H2O <=> (2S,4S)-4-Hydroxy-2,3,4,5-tetrahydrodipicolinate + NADH + H+ (R04198, EC 1.17.1.8). Catalysed by 4-hydroxy-tetrahydrodipicolinate reductase: dapB (JI721_16605). Alternatively: 2,3,4,5-Tetrahydrodipicolinate + NADP+ + H2O <=> (2S,4S)-4-Hydroxy-2,3,4,5-tetrahydrodipicolinate + NADPH + H+ (R04199, EC 1.17.1.8). Catalysed by 4-hydroxy-tetrahydrodipicolinate reductase: dapB.
Step 5: 2,3,4,5-Tetrahydrodipicolinate => N-Acetyl-L-2-amino-6-oxopimelate. 2,3,4,5-Tetrahydrodipicolinate + Acetyl-CoA + H2O <=> N-Acetyl-L-2-amino-6-oxopimelate + CoA (R04364, EC 2.3.1.89). Catalysed by tetrahydrodipicolinate N-acetyltransferase: dapD (JI721_05790).
Step 6: N-Acetyl-L-2-amino-6-oxopimelate => N6-Acetyl-LL-2,6-diaminoheptanedioate. N6-Acetyl-LL-2,6-diaminoheptanedioate + 2-Oxoglutarate <=> N-Acetyl-L-2-amino-6-oxopimelate + L-Glutamate (R04467, EC 2.6.1.-). Catalysed by aminotransferase: JI721_05780.
Step 7: N6-Acetyl-LL-2,6-diaminoheptanedioate <=> LL-2,6-Diaminoheptanedioate. N6-Acetyl-LL-2,6-diaminoheptanedioate + H2O <=> Acetate + LL-2,6-Diaminoheptanedioate (R02733, EC 3.5.1.47). Catalysed by N-acetyldiaminopimelate deacetylase: JI721_05785.
Step 8: LL-2,6-Diaminoheptanedioate <=> meso-2,6-Diaminoheptanedioate (R02735, EC 5.1.1.7). Catalysed by diaminopimelate epimerase: JI721_14770.
Step 9: meso-2,6-Diaminoheptanedioate => L-Lysine. meso-2,6-Diaminoheptanedioate <=> L-Lysine + CO2 (R00451, EC 4.1.1.20). Catalysed by diaminopimelate decarboxylase: lysA (JI721_09230).

Reaction sequence 2 (genes listed for only part of it)
Step 1: L-Aspartate => 4-Phospho-L-aspartate. Reaction R00480 (dapG, JI721_01690, JI721_03700), as in step 1 of reaction sequence 1.
Step 2: 4-Phospho-L-aspartate => L-Aspartate 4-semialdehyde. Reaction R02291 (asd), as in step 2 of reaction sequence 1.
Step 3: L-Aspartate 4-semialdehyde => (2S,4S)-4-Hydroxy-2,3,4,5-tetrahydrodipicolinate. Reaction R10147 (dapA, hpaI), as in step 3 of reaction sequence 1.
Step 4: (2S,4S)-4-Hydroxy-2,3,4,5-tetrahydrodipicolinate => 2,3,4,5-Tetrahydrodipicolinate. Reaction R04198 (dapB), as in step 4 of reaction sequence 1. Alternatively: Reaction R04199 (dapB), as in step 4 of reaction sequence 1.
Step 5: 2,3,4,5-Tetrahydrodipicolinate => N-Succinyl-2-L-amino-6-oxoheptanedioate. Reaction R04365. No gene is listed for this step.
Step 6: N-Succinyl-2-L-amino-6-oxoheptanedioate <=> N-Succinyl-LL-2,6-diaminoheptanedioate. N-Succinyl-LL-2,6-diaminoheptanedioate + 2-Oxoglutarate <=> N-Succinyl-2-L-amino-6-oxoheptanedioate + L-Glutamate (R04475, EC 2.6.1.17). Catalysed by acetylornithine/N-succinyldiaminopimelate aminotransferase: JI721_01725.
Step 7: N-Succinyl-LL-2,6-diaminoheptanedioate => LL-2,6-Diaminoheptanedioate. N-Succinyl-LL-2,6-diaminoheptanedioate + H2O <=> Succinate + LL-2,6-Diaminoheptanedioate (R02734, EC 3.5.1.18). Catalysed by succinyl-diaminopimelate desuccinylase: pepV (JI721_16135).
Step 8: LL-2,6-Diaminoheptanedioate <=> meso-2,6-Diaminoheptanedioate. Reaction R02735 (JI721_14770), as in step 8 of reaction sequence 1.
Step 9: meso-2,6-Diaminoheptanedioate => L-Lysine. Reaction R00451 (lysA), as in step 9 of reaction sequence 1.

Further reactions
2,3,4,5-Tetrahydrodipicolinate <=> LL-2,6-Diaminoheptanedioate. LL-2,6-Diaminoheptanedioate + 2-Oxoglutarate <=> 2,3,4,5-Tetrahydrodipicolinate + L-Glutamate + H2O (R07613, EC 2.6.1.83). Catalysed by LL-diaminopimelate aminotransferase: JI721_08185.
meso-2,6-Diaminoheptanedioate => UDP-N-acetylmuramoyl-L-alanyl-gamma-D-glutamyl-meso-2,6-diaminopimelate. ATP + UDP-N-acetylmuramoyl-L-alanyl-D-glutamate + meso-2,6-Diaminoheptanedioate <=> ADP + Orthophosphate + UDP-N-acetylmuramoyl-L-alanyl-gamma-D-glutamyl-meso-2,6-diaminopimelate (R02788, EC 6.3.2.13). Catalysed by UDP-N-acetylmuramoyl-L-alanyl-D-glutamate--2,6-diaminopimelate ligase: JI721_01045.
UDP-N-acetylmuramoyl-L-alanyl-gamma-D-glutamyl-meso-2,6-diaminopimelate => UDP-N-acetylmuramoyl-L-alanyl-D-glutamyl-6-carboxy-L-lysyl-D-alanyl-D-alanine. ATP + UDP-N-acetylmuramoyl-L-alanyl-gamma-D-glutamyl-meso-2,6-diaminopimelate + D-Alanyl-D-alanine <=> ADP + Orthophosphate + UDP-N-acetylmuramoyl-L-alanyl-D-glutamyl-6-carboxy-L-lysyl-D-alanyl-D-alanine (R04617, EC 6.3.2.10). Catalysed by UDP-N-acetylmuramoyl-tripeptide--D-alanyl-D-alanine ligase: JI721_08175.
L-Homoserine <=> L-Aspartate 4-semialdehyde. L-Homoserine + NAD+ <=> L-Aspartate 4-semialdehyde + NADH + H+ (R01773, EC 1.1.1.3). Catalysed by homoserine dehydrogenase: JI721_03585, JI721_10085.
L-Homoserine <=> L-Aspartate 4-semialdehyde. L-Homoserine + NADP+ <=> L-Aspartate 4-semialdehyde + NADPH + H+ (R01775, EC 1.1.1.3). Catalysed by homoserine dehydrogenase: JI721_03585, JI721_10085.

Compounds on the reference map, across all species
Acetyl-CoA; 2-Oxoglutarate; L-Lysine; L-Aspartate; L-Homoserine; 2-Oxoadipate; L-Aspartate 4-semialdehyde; N6-(L-1,3-Dicarboxypropyl)-L-lysine; LL-2,6-Diaminoheptanedioate; meso-2,6-Diaminoheptanedioate; L-2-Aminoadipate; (R)-2-Hydroxybutane-1,2,4-tricarboxylate; 4-Phospho-L-aspartate; L-2-Amino-6-oxoheptanedioate; 2,3,4,5-Tetrahydrodipicolinate; (Z)-But-1-ene-1,2,4-tricarboxylate; L-2-Aminoadipate 6-semialdehyde; N6-Acetyl-LL-2,6-diaminoheptanedioate; N-Succinyl-LL-2,6-diaminoheptanedioate; N-Succinyl-2-L-amino-6-oxoheptanedioate; UDP-N-acetylmuramoyl-L-alanyl-gamma-D-glutamyl-meso-2,6-diaminopimelate; UDP-N-acetylmuramoyl-L-alanyl-D-glutamyl-6-carboxy-L-lysyl-D-alanyl-D-alanine; alpha-Aminoadipoyl-S-acyl enzyme; N-Acetyl-L-2-amino-6-oxopimelate; L-2-Aminoadipate adenylate; Homoisocitrate; L-Pyrrolysine; LysW-gamma-L-alpha-aminoadipate; LysW-gamma-L-alpha-aminoadipyl 6-phosphate; LysW-gamma-L-alpha-aminoadipate 6-semialdehyde; LysW-gamma-L-lysine; (2S,4S)-4-Hydroxy-2,3,4,5-tetrahydrodipicolinate; (2R,3R)-3-Methylornithine; (2R,3R)-3-Methylornithinyl-N6-lysine; (2R,3R)-3-Methylglutamyl-5-semialdehyde-N6-lysine

The pathway described above: Lysine biosynthesis - Alicyclobacillus cycloheptanicus
KEGG pathway acyc00300
Class: Metabolism > Amino acid metabolism

Modules complete in this genome
Lysine biosynthesis, DAP aminotransferase pathway, aspartate => lysine (M00527)
Lysine biosynthesis, acetyl-DAP pathway, aspartate => lysine (M00525)

Related pathways
Glycolysis / Gluconeogenesis; Citrate cycle (TCA cycle); Alanine, aspartate and glutamate metabolism; Glycine, serine and threonine metabolism; Lysine degradation; Peptidoglycan biosynthesis; Pyruvate metabolism
